MapMan bin: Coenzyme metabolism > S-adenosyl methionine (SAM) cycle
Species: Allium sativum
Database: MapMan bin assignment (PLAZA 5.0)
Identifier: 7.3
Parent bin: Coenzyme metabolism
Child terms with annotated genes: Coenzyme metabolism > S-adenosyl methionine (SAM) cycle > S-adenosyl methionine synthetase (10); Coenzyme metabolism > S-adenosyl methionine (SAM) cycle > S-adenosyl homocysteine hydrolase (4)

Coenzyme metabolism > S-adenosyl methionine (SAM) cycle > S-adenosyl methionine synthetase (10):
Asa1G00219, Asa1G01015, Asa1G02663, Asa2G07251, Asa4G01112, Asa4G02024, Asa4G02467, Asa4G02932, Asa7G05997, Asa7G06394

Coenzyme metabolism > S-adenosyl methionine (SAM) cycle > S-adenosyl homocysteine hydrolase (4):
Asa0G05141, Asa4G00036, Asa5G04211, Asa5G06097
